Migut.M00487 targets
Mimulus guttatus, PlantRegMap

Method: promoter motif matches that lie in conserved elements or pass the FunTFBS conservation filter

Targets with a functional binding site (FunTFBS) (30):
Migut.D01464, Migut.A01198, Migut.H00917, Migut.G01199, Migut.N00324, Migut.M01739, Migut.A00776, Migut.G00233, Migut.H00410, Migut.C01394, Migut.J01423, Migut.N02932, Migut.C00016, Migut.G01013, Migut.E00292, Migut.G00574, Migut.L01116, Migut.C01265, Migut.C01393, Migut.M00514, Migut.J00263, Migut.N02484, Migut.K00900, Migut.K00682, Migut.G01078,
Migut.E00138, Migut.E00396, Migut.N01954, Migut.D02432, Migut.I00383

Targets with a motif in a conserved element (73):
Migut.A00535, Migut.A01187, Migut.B00755, Migut.B01237, Migut.B01334, Migut.B01380, Migut.B01797, Migut.C00552, Migut.C01406, Migut.D00485, Migut.D01354, Migut.D01365, Migut.D01601, Migut.D01955, Migut.D02052, Migut.D02079, Migut.E01028, Migut.F00033, Migut.F00427, Migut.F01018, Migut.F01065, Migut.F01268, Migut.F01281, Migut.F01502, Migut.G00049,
Migut.G00121, Migut.G00389, Migut.G00504, Migut.G01029, Migut.G01068, Migut.G01318, Migut.H00288, Migut.H00363, Migut.H00843, Migut.H01101, Migut.H01176, Migut.H01344, Migut.H01415, Migut.H01465, Migut.H01880, Migut.H02065, Migut.I00398, Migut.I00582, Migut.I00683, Migut.I00879, Migut.J00352, Migut.J00724, Migut.J00777, Migut.J01222, Migut.J01420,
Migut.J01843, Migut.J01844, Migut.K01463, Migut.K01491, Migut.K01501, Migut.L00162, Migut.L00683, Migut.L01330, Migut.L01910, Migut.L01942, Migut.L02035, Migut.M00023, Migut.M00902, Migut.M01549, Migut.M01850, Migut.M01965, Migut.N00094, Migut.N00628, Migut.N00724, Migut.N02191, Migut.N02753, Migut.N03202, Migut.N03216
